Organism: Pelistega europaea. Proteins placed by automatic annotation (unreviewed entries).

Sub-pathway: 3-deoxy-D-manno-octulosonate from D-ribulose 5-phosphate
Step 2 of 3: 3-deoxy-8-phosphooctulonate synthase (EC 2.5.1.55). Genes: kdsA (HKX40_04960, A0A7Y4P678)
  D-arabinose 5-phosphate + phosphoenolpyruvate + H2O = 3-deoxy-alpha-D-manno-2-octulosonate-8-phosphate + phosphate [RHEA:14053]

Pathway: 3-deoxy-D-manno-octulosonate biosynthesis (carbohydrate biosynthesis) in Pelistega europaea.
